# Amino acid metabolism > amino acid racemization > PLP-independent amino acid racemase

Organism: Cucumis sativus L.
Source: MapMan bin assignment (PLAZA 5.0)

Genes assigned to this bin (4):
- CsaV3_7G028230
- CsaV3_7G028220
- CsaV3_7G028670
- CsaV3_7G028680

Identifier: 4.3.2
Parent bin: Amino acid metabolism > amino acid racemization
